EMBL GEMs Pseudooceanicola marinus CECT 7751: Inorganic Ion Transport and Metabolism
Organism: Pseudooceanicola marinus CECT 7751
29 reactions and 31 genes.
The model file names no subsystems; reactions are grouped by the subsystem or pathway that their identifiers have in BiGG, VMH, KEGG or MetaCyc, so a group may be only a fragment of its pathway.

reaction | equation | compartment | EC | gene rule | PMID
ASR: Arsenate reductase | Arsenate + 2 Reduced glutathione → Arsenite + Oxidized glutathione + H2O | cytosol | 1.20.4.1 | WP_085886237.1 | -
CAt6pp: Calcium / sodium antiporter (1:1) | Calcium [cytosol] + Sodium [periplasm] ⇌ Sodium [cytosol] + Calcium [periplasm] | several | - | WP_085886436.1 or WP_085889576.1 | -
CLt3_2pp: Chloride transport out via proton antiport (2:1) (periplasm) | H+ [cytosol] + 2 Chloride [periplasm] → 2 Chloride [cytosol] + H+ [periplasm] | several | - | WP_085888471.1 | -
COBALT2t3pp: Cobalt (Co+2) transport out via proton antiport (periplasm) | Co2+ [cytosol] + H+ [periplasm] → H+ [cytosol] + Co2+ [periplasm] | several | - | WP_085889166.1 | -
CU1Opp: Cuprous Oxidase (Cu+1) | 4 Cu+ + 4 H+ + O2 → 4 Cu2+ + 2 H2O | periplasm | 1.16.3 | WP_085887299.1 | -
CU2abcpp: Copper (Cu+2) ABC transporter (periplasm) | ATP [cytosol] + Cu2+ [cytosol] + H2O [cytosol] → ADP [cytosol] + H+ [cytosol] + Phosphate [cytosol] + Cu2+ [periplasm] | several | 3.6.3.4 | WP_085887149.1 | -
FDMO: FMNH2-dependent monooxygenase | Reduced FMN + Isethionic acid + O2 → FMN + Glycolaldehyde + H+ + H2O + Sulfite | cytosol | 1.14.14.5 | - | -
FDMO2: FMNH2-dependent monooxygenase (methanesulfonate) | Reduced FMN + Methanesulfonate + O2 → Formaldehyde + FMN + H+ + H2O + Sulfite | cytosol | 1.14.14.5 | - | -
FDMO4: FMNH2-dependent monooxygenase (butanesulfonate) | Butanesulfonate + Reduced FMN + O2 → Butanal + FMN + H+ + H2O + Sulfite | cytosol | 1.14.14.5 | - | -
FE2abcpp: Iron (II) transport via ABC system (periplasm) | ATP [cytosol] + H2O [cytosol] + Fe2+ [periplasm] → ADP [cytosol] + Fe2+ [cytosol] + H+ [cytosol] + Phosphate [cytosol] | several | - | WP_085887645.1 | -
FEROpp: Ferroxidase | 4 Fe2+ + 4 H+ + O2 → 4 Fe3+ + 2 H2O | periplasm | 1.16.3.1 | WP_085887299.1 | -
FE3abcpp: Iron (III) transport via ABC system (periplasm to cytoplasm) | ATP [cytosol] + H2O [cytosol] + Fe3+ [periplasm] → ADP [cytosol] + Fe3+ [cytosol] + H+ [cytosol] + Phosphate [cytosol] | several | 3.6.3.30 | (WP_085886497.1 and WP_085887334.1 and WP_085890086.1) or (WP_085886497.1 and WP_085887334.1 and WP_085890100.1) | -
MG2uabcpp: Magnesium (Mg+2) ABC transporter (ubtake, periplasm) | ATP [cytosol] + H2O [cytosol] + Magnesium [periplasm] → ADP [cytosol] + H+ [cytosol] + Magnesium [cytosol] + Phosphate [cytosol] | several | 3.6.3.2 | WP_085887420.1 | -
MOBDabcpp: Molybdate transport via ABC system (periplasm) | ATP [cytosol] + H2O [cytosol] + Molybdate [periplasm] → ADP [cytosol] + H+ [cytosol] + Molybdate [cytosol] + Phosphate [cytosol] | several | 3.6.3.29 | WP_085886168.1 and WP_085886169.1 and WP_085886170.1 | -
NAt3_2pp: Sodium proton antiporter (H:NA is 2) (periplasm) | Sodium [cytosol] + 2 H+ [periplasm] → 2 H+ [cytosol] + Sodium [periplasm] | several | - | WP_085887569.1 or WP_085888646.1 | -
NAt3pp: Sodium transport out via proton antiport (cytoplasm to periplasm) | Sodium [cytosol] + H+ [periplasm] → H+ [cytosol] + Sodium [periplasm] | several | - | WP_085889383.1 or WP_085890038.1 | -
NH4tpp: Ammonia reversible transport (periplasm) | Ammonium [periplasm] ⇌ Ammonium [cytosol] | several | - | none (spontaneous) | -
NI2t3pp: Nickle (Ni+2) transport out via proton antiport (periplasm) | Nickel [cytosol] + H+ [periplasm] → H+ [cytosol] + Nickel [periplasm] | several | - | WP_085889166.1 | -
NO2t2rpp: Nitrite transport in via proton symport, reversible (periplasm) | H+ [periplasm] + Nitrite [periplasm] ⇌ H+ [cytosol] + Nitrite [cytosol] | several | - | WP_085889640.1 | -
O2tpp: O2 transport via diffusion (periplasm) | O2 [periplasm] ⇌ O2 [cytosol] | several | - | none (spontaneous) | -
SULabcpp: Sulfate transport via ABC system (periplasm) | ATP [cytosol] + H2O [cytosol] + Sulfate [periplasm] → ADP [cytosol] + H+ [cytosol] + Phosphate [cytosol] + Sulfate [cytosol] | several | 3.6.3.25 | WP_085886168.1 and WP_085886169.1 and WP_085886170.1 | -
CD2t3pp: Cadmium (Cd+2) transport out via proton antiport (periplasm) | Cadmium [cytosol] + H+ [periplasm] → H+ [cytosol] + Cadmium [periplasm] | several | - | WP_085889166.1 | -
CD2tpp: Cadmium (+2) transport in via permease (no H+) | Cadmium [periplasm] → Cadmium [cytosol] | several | - | - | -
Kt2pp: Potassium transport in via proton symport (periplasm) | H+ [periplasm] + Potassium [periplasm] → H+ [cytosol] + Potassium [cytosol] | several | - | WP_085890016.1 or (WP_085887913.1 and WP_085890016.1) | -
Kt3pp: Potassium transport out via proton antiport (periplasm) | Potassium [cytosol] + H+ [periplasm] → H+ [cytosol] + Potassium [periplasm] | several | - | WP_085887200.1 or WP_085889383.1 | -
MN2t3pp: Manganese (Mn+2) transport out via proton antiport (periplasm) | Mn2+ [cytosol] + H+ [periplasm] → H+ [cytosol] + Mn2+ [periplasm] | several | - | WP_085889166.1 | -
MNabc_1: Manganese Mn2 transport via ABC system periplasm | ATP [cytosol] + H2O [cytosol] + Mn2+ [periplasm] → ADP [cytosol] + H+ [cytosol] + Mn2+ [cytosol] + Phosphate [cytosol] | several | 3.6.3.35 | WP_085887139.1 and WP_085887140.1 and WP_085887141.1 and WP_085887290.1 | -
ZN2t3pp: Zinc (Zn+2) transport out via proton antiport (periplasm) | Zinc [cytosol] + H+ [periplasm] → H+ [cytosol] + Zinc [periplasm] | several | - | WP_085889166.1 | -
ZNabcpp: Zinc (Zn+2) transport via ABC system (periplasm) | ATP [cytosol] + H2O [cytosol] + Zinc [periplasm] → ADP [cytosol] + H+ [cytosol] + Phosphate [cytosol] + Zinc [cytosol] | several | 3.6.3.5 | WP_085889252.1 and WP_085889253.1 and WP_085889255.1 | -